Organism: Extibacter muris. Proteins placed by automatic annotation (unreviewed entries).

Sub-pathway: 1-deoxy-D-xylulose 5-phosphate from D-glyceraldehyde 3-phosphate and pyruvate
Step 1 of 1: 1-deoxy-D-xylulose-5-phosphate synthase (EC 2.2.1.7). Genes: dxs (E1963_03175, A0A4V2WSU5)
  D-glyceraldehyde 3-phosphate + pyruvate + H(+) = 1-deoxy-D-xylulose 5-phosphate + CO2 [RHEA:12605]

Pathway: 1-deoxy-D-xylulose 5-phosphate biosynthesis (metabolic intermediate biosynthesis) in Extibacter muris.
